N-Glycan biosynthesis - Bombus bifarius (two-form bumblebee)
KEGG pathway bbif00510
Organism: Bombus bifarius (two-form bumblebee) (Eukaryotes > Animals > Insects > Hymenoptera)
Genes are placed on KEGG's reference pathway by orthology. The organism may not use every step.
Class: Metabolism > Glycan biosynthesis and metabolism

N-glycans or asparagine-linked glycans are major constituents of glycoproteins in eukaryotes. N-glycans are covalently attached to asparagine with the consensus sequence of Asn-X-Ser/Thr by an N-glycosidic bond, GlcNAc b1- Asn. Biosynthesis of N-glycans begins on the cytoplasmic face of the ER membrane with the transferase reaction of UDP-GlcNAc and the lipid-like precursor P-Dol (dolichol phosphate) to generate GlcNAc a1- PP-Dol. After sequential addition of monosaccharides by ALG glycosyltransferases, the N-glycan precursor is attached by the OST (oligosaccharyltransferase) complex to the polypeptide chain that is being synthesized and translocated through the ER membrane. The protein-bound N-glycan precursor is subsequently trimmed, extended, and modified in the ER and Golgi by a complex series of reactions catalyzed by membrane-bound glycosidases and glycosyltransferases. N-glycans thus synthesized are classified into three types: high-mannose type, complex type, and hybrid type. Defects in N-glycan biosynthesis lead to a variety of human diseases known as congenital disorders of glycosylation.

N-glycan precursor trimming (module M00073, complete in this genome)
Step 1: (Glc)3 (GlcNAc)2 (Man)9 (Asn)1 => (Glc)2 (GlcNAc)2 (Man)9 (Asn)1. H2O + G00009 <=> beta-D-Glucose + G00171 (R05979, EC 3.2.1.106). Catalysed by mannosyl-oligosaccharide glucosidase: GCS1 (117209675).
Step 2: (Glc)2 (GlcNAc)2 (Man)9 (Asn)1 => (Glc)1 (GlcNAc)2 (Man)9 (Asn)1. H2O + G00171 <=> D-Glucose + G00010 (R05980, EC 3.2.1.207). Catalysed by mannosyl-oligosaccharide alpha-1,3-glucosidase: GCS2alpha (117211574).
Step 3: (Glc)1 (GlcNAc)2 (Man)9 (Asn)1 => (GlcNAc)2 (Man)9 (Asn)1. H2O + G00010 <=> D-Glucose + G00011 (R05981, EC 3.2.1.207). Catalysed by mannosyl-oligosaccharide alpha-1,3-glucosidase: GCS2alpha.
Step 4: (GlcNAc)2 (Man)9 (Asn)1 => (GlcNAc)2 (Man)8 (Asn)1. H2O + G00011 <=> D-Mannose + G10694 (R06722, EC 3.2.1.209). Catalysed by endoplasmic reticulum Man9GlcNAc2 1,2-alpha-mannosidase: alpha-Man-Ib (117217221).
Step 5: (GlcNAc)2 (Man)8 (Asn)1 => (GlcNAc)2 (Man)5 (Asn)1. G10694 + 3 H2O <=> G00012 + 3 D-Mannose (R12479, EC 3.2.1.113). Catalysed by mannosyl-oligosaccharide alpha-1,2-mannosidase: alpha-Man-Ia (117214648).

N-glycan precursor biosynthesis (module M00055, partly present)
Step 1: Dolichyl phosphate => N-Acetyl-D-glucosaminyldiphosphodolichol. UDP-N-acetyl-alpha-D-glucosamine + Dolichyl phosphate <=> UMP + N-Acetyl-D-glucosaminyldiphosphodolichol (R05969, EC 2.7.8.15). Catalysed by UDP-N-acetylglucosamine--dolichyl-phosphate N-acetylglucosaminephosphotransferase: Alg7 (117213756).
Step 2: N-Acetyl-D-glucosaminyldiphosphodolichol => N,N'-Chitobiosyldiphosphodolichol. UDP-N-acetyl-D-glucosamine + N-Acetyl-D-glucosaminyldiphosphodolichol <=> UDP + N,N'-Chitobiosyldiphosphodolichol (R05970, EC 2.4.1.141). Catalysed by beta-1,4-N-acetylglucosaminyltransferase: Alg13 (117208685), 117213391; beta-1,4-N-acetylglucosaminyltransferase: Alg14 (117204184).
Step 3: N,N'-Chitobiosyldiphosphodolichol => (GlcNAc)2 (Man)1 (PP-Dol)1. GDP-D-mannose + N,N'-Chitobiosyldiphosphodolichol <=> GDP + G00003 (R05972, EC 2.4.1.142). Catalysed by beta-1,4-mannosyltransferase: Alg1 (117214370).
Step 4: (GlcNAc)2 (Man)1 (PP-Dol)1 => (GlcNAc)2 (Man)2 (PP-Dol)1. GDP-D-mannose + G00003 <=> GDP + G00004 (R05973, EC 2.4.1.132). Catalysed by alpha-1,3/alpha-1,6-mannosyltransferase: Alg2 (117207965).
Step 5: (GlcNAc)2 (Man)2 (PP-Dol)1 => (GlcNAc)2 (Man)3 (PP-Dol)1. GDP-D-mannose + G00004 <=> GDP + G00005 (R06238, EC 2.4.1.257). Catalysed by alpha-1,3/alpha-1,6-mannosyltransferase: Alg2.
Step 6: (GlcNAc)2 (Man)3 (PP-Dol)1 => (GlcNAc)2 (Man)4 (PP-Dol)1. G00005 + GDP-D-mannose <=> G10526 + GDP (R06127, EC 2.4.1.131). Catalysed by alpha-1,2-mannosyltransferase: Alg11 (117211121).
Step 7: (GlcNAc)2 (Man)4 (PP-Dol)1 => (GlcNAc)2 (Man)5 (PP-Dol)1. G10526 + GDP-D-mannose <=> G00006 + GDP (R06128, EC 2.4.1.131). Catalysed by alpha-1,2-mannosyltransferase: Alg11.
Step 8: (GlcNAc)2 (Man)5 (PP-Dol)1 => (GlcNAc)2 (Man)6 (PP-Dol)1. Dolichyl phosphate D-mannose + G00006 <=> Dolichyl phosphate + G10595 (R06258, EC 2.4.1.258). Catalysed by alpha-1,3-mannosyltransferase: Alg3 (117213763).
Step 9: (GlcNAc)2 (Man)6 (PP-Dol)1 => (GlcNAc)2 (Man)7 (PP-Dol)1. Dolichyl phosphate D-mannose + G10595 <=> Dolichyl phosphate + G10596 (R06259, EC 2.4.1.259). Catalysed by alpha-1,2-mannosyltransferase: Alg9 (117204620).
Step 10: (GlcNAc)2 (Man)7 (PP-Dol)1 => (GlcNAc)2 (Man)8 (PP-Dol)1. Reaction R06260. No gene is listed for this step.
Step 11: (GlcNAc)2 (Man)8 (PP-Dol)1 => (GlcNAc)2 (Man)9 (PP-Dol)1. Dolichyl phosphate D-mannose + G10597 <=> Dolichyl phosphate + G00007 (R06261, EC 2.4.1.261). Catalysed by alpha-1,2-mannosyltransferase: Alg9.
Step 12: From the substrate of step 1: Dolichyl phosphate => Dolichyl beta-D-glucosyl phosphate. UDP-glucose + Dolichyl phosphate <=> UDP + Dolichyl beta-D-glucosyl phosphate (R01005, EC 2.4.1.117). Catalysed by dolichyl-phosphate beta-glucosyltransferase: wol (117206512).
Step 13: Dolichyl beta-D-glucosyl phosphate + (GlcNAc)2 (Man)9 (PP-Dol)1 => (Glc)1 (GlcNAc)2 (Man)9 (PP-Dol)1. Dolichyl D-glucosyl phosphate + G00007 <=> Dolichyl phosphate + G10598 (R06262, EC 2.4.1.267). Catalysed by alpha-1,3-glucosyltransferase: 117215392.
Step 14: (Glc)1 (GlcNAc)2 (Man)9 (PP-Dol)1 => (Glc)2 (GlcNAc)2 (Man)9 (PP-Dol)1. Dolichyl D-glucosyl phosphate + G10598 <=> Dolichyl phosphate + G10599 (R06263, EC 2.4.1.265). Catalysed by alpha-1,3-glucosyltransferase: xit (117214219).
Step 15: (Glc)2 (GlcNAc)2 (Man)9 (PP-Dol)1 => (Glc)3 (GlcNAc)2 (Man)9 (PP-Dol)1. Dolichyl D-glucosyl phosphate + G10599 <=> Dolichyl phosphate + G00008 (R06264, EC 2.4.1.256). Catalysed by alpha-1,2-glucosyltransferase: Alg10 (117214044).

N-glycan biosynthesis, complex type (module M00075, partly present)
Step 1: (GlcNAc)3 (Man)5 (Asn)1 => (GlcNAc)3 (Man)3 (Asn)1. G00013 + 2 H2O <=> G00014 + 2 alpha-D-Mannose (R05984, EC 3.2.1.114). Catalysed by alpha-mannosidase II: alpha-Man-IIa (117205087).
Step 2: (GlcNAc)3 (Man)3 (Asn)1 => (GlcNAc)4 (Man)3 (Asn)1. UDP-N-acetyl-D-glucosamine + G00014 <=> UDP + G00015 (R05985, EC 2.4.1.143). Catalysed by alpha-1,6-mannosyl-glycoprotein beta-1,2-N-acetylglucosaminyltransferase: Mgat2 (117209822).
Step 3: (GlcNAc)4 (Man)3 (Asn)1 => (GlcNAc)5 (Man)3 (Asn)1. UDP-N-acetyl-D-glucosamine + G00015 <=> UDP + G00019 (R05986, EC 2.4.1.144). Catalysed by beta-1,4-mannosyl-glycoprotein beta-1,4-N-acetylglucosaminyltransferase: Mgat3 (117213755).
Step 4: From the product of step 2: (GlcNAc)4 (Man)3 (Asn)1 => (GlcNAc)5 (Man)3 (Asn)1. UDP-N-acetyl-D-glucosamine + G00015 <=> UDP + G00020 (R05987, EC 2.4.1.145). Catalysed by alpha-1,3-mannosylglycoprotein beta-1,4-N-acetylglucosaminyltransferase A/B: Mgat4a (117210164).
Step 5: (GlcNAc)5 (Man)3 (Asn)1 => (GlcNAc)6 (Man)3 (Asn)1. Reaction R05991. No gene is listed for this step.
Step 6: (GlcNAc)6 (Man)3 (Asn)1 => (GlcNAc)7 (Man)3 (Asn)1. Reaction R05992. No gene is listed for this step.
Step 7: From the product of step 2: (GlcNAc)4 (Man)3 (Asn)1 => Core fucose. GDP-L-fucose + G00015 <=> GDP + Core fucose (R05988, EC 2.4.1.68). Catalysed by glycoprotein 6-alpha-L-fucosyltransferase: FucT6 (117214414).
Step 8: Core fucose => (Gal)2 (GlcNAc)4 (LFuc)1 (Man)3 (Asn)1. Reaction R05989. No gene is listed for this step.
Step 9: (Gal)2 (GlcNAc)4 (LFuc)1 (Man)3 (Asn)1 => DS 3. Reaction R05990. No gene is listed for this step.

Further reactions
(Glc)3 (GlcNAc)2 (Man)9 (PP-Dol)1 + Protein asparagine => Dolichyl diphosphate + (Glc)3 (GlcNAc)2 (Man)9 (Asn)1. Protein asparagine + G00008 <=> Dolichyl diphosphate + G00009 (R05976, EC 2.4.99.18). Catalysed by dolichyl-diphosphooligosaccharide---protein glycosyltransferase subunit 4: 117212821; dolichyl-diphosphooligosaccharide---protein glycosyltransferase: Stt3B (117212803), Stt3A (117213455); dolichyl-diphosphooligosaccharide---protein glycosyltransferase subunit 1 (ribophorin I): Rpn1 (117212063); dolichyl-diphosphooligosaccharide---protein glycosyltransferase subunit 2 (ribophorin II): OstDelta (117209354); dolichyl-diphosphooligosaccharide---protein glycosyltransferase subunit DAD1/OST2: Dad1 (117217096); dolichyl-diphosphooligosaccharide---protein glycosyltransferase subunit DDOST/WBP1: Ost48 (117217054); dolichyl-diphosphooligosaccharide---protein glycosyltransferase subunit MAGT1/TUSC3: Ostgamma (117215676); oligosaccharyltransferase complex subunit OSTC: 117205750; transmembrane protein 258: kud (117204465); dolichyl-diphosphooligosaccharide--protein glycosyltransferase subunit KCP2: 117214344.
Dolichol => Dolichyl phosphate. CTP + Dolichol <=> CDP + Dolichyl phosphate (R01018, EC 2.7.1.108). Catalysed by dolichol kinase: Dolk (117213609).
GDP-mannose + Dolichyl phosphate => Dolichyl phosphate D-mannose. GDP-mannose + Dolichyl phosphate <=> GDP + Dolichyl phosphate D-mannose (R01009, EC 2.4.1.83). Catalysed by dolichol-phosphate mannosyltransferase: Dpm1 (117204134); dolichol-phosphate mannosyltransferase subunit 3: Dpm3 (117204483).
(GlcNAc)2 (Man)5 (Asn)1 => (GlcNAc)3 (Man)5 (Asn)1. UDP-N-acetyl-D-glucosamine + G00012 <=> UDP + G00013 (R05983, EC 2.4.1.101). Catalysed by alpha-1,3-mannosyl-glycoprotein beta-1,2-N-acetylglucosaminyltransferase: Mgat1 (117214223).
Dolichyl diphosphate => Dolichyl phosphate. Dolichyl diphosphate + H2O <=> Dolichyl phosphate + Orthophosphate (R01004, EC 3.6.1.43). Catalysed by dolichyldiphosphatase: 117217210.
Polyprenol => Dolichol. Dolichol + NADP+ <=> Polyprenol + NADPH + H+ (R12299, EC 1.3.1.94). Catalysed by 3-oxo-5-alpha-steroid 4-dehydrogenase 3 / polyprenol reductase: 117215693.
ditrans,polycis-Polyprenal => Dolichal. Dolichal + NADP+ <=> ditrans,polycis-Polyprenal + NADPH + H+ (R13444, EC 1.3.1.94). Catalysed by 3-oxo-5-alpha-steroid 4-dehydrogenase 3 / polyprenol reductase: 117215693.

Interactions and regulation (reference wiring, genes placed by orthology)
alpha-Man-Ib is linked to alpha-Man-Ia (relation type not given).
alpha-Man-Ia is linked to Mgat1 (relation type not given).

Modules complete in this genome
N-glycosylation by oligosaccharyltransferase (M00072)
N-glycan precursor trimming (M00073)
